A KEGG organism pathway
Organism: Rothia amarae (Prokaryotes > Bacteria > Actinomycetota > Rothia)
The steps and any description are KEGG's general ones. This genome's genes are matched to them by orthology.
Only part of this genome's gene assignments is listed here.

## Genes
* secA (IDM48_04140): preprotein translocase subunit SecA [K03070; EC 7.4.2.8]
* secD (IDM48_05840): preprotein translocase subunit SecD [K03072]
* secE (IDM48_02915): preprotein translocase subunit SecE [K03073]
* secF (IDM48_05845): preprotein translocase subunit SecF [K03074]
* secG (IDM48_06490): preprotein translocase subunit SecG [K03075]
* secY (IDM48_03205): preprotein translocase subunit SecY [K03076]
* ffh (IDM48_05250): signal recognition particle protein [K03106; EC 3.6.5.4]
* ftsY (IDM48_05240): signal recognition particle-docking protein FtsY [K03110]
* tatA (IDM48_06225): sec-independent protein translocase protein TatA [K03116]
* tatC (IDM48_06220): sec-independent protein translocase protein TatC [K03118]
* yajC (IDM48_05835): preprotein translocase subunit YajC [K03210]
* yidC (IDM48_00085): membrane protein insertase YidC [K03217]

The pathway described above: Bacterial secretion system - Rothia amarae
KEGG pathway rama03070
Class: Environmental Information Processing > Membrane transport

Gram-negative bacteria secrete a wide range of proteins whose functions include biogenesis of organelles, such as pilli and flagella, nutrient acquisition, virulence, and efflux of drugs and other toxins. Six distinct secretion systems have been shown to mediate protein export through the inner and outer membranes of Gram-negative bacteria. These pathways are highly conserved throughout the Gram-negative bacterial species. In Gram-positive bacteria, secreted proteins are commonly translocated across the single membrane by the Sec pathway or the two-arginine (Tat) pathway.
